Protein sumoylation in Aspergillus ochraceoroseus

Class: Protein modification. Proteins placed by automatic annotation (unreviewed entries).

Other members. Genes: AOCH_003526 (A0A0F8U5I6), AOCH_000496 (A0A0F8V2P6), AOCH_004381 (A0A0F8XPL0)
